Phytoene biosynthesis in Actinacidiphila paucisporea

Class: Carotenoid biosynthesis. Proteins placed by automatic annotation (unreviewed entries).

Other members. Genes: SAMN05216499_12675 (A0A1M7PWE0), SAMN05216499_13544 (A0A1M7QJA1)
